# Porphyrin metabolism - Synechocystis sp. PCC 6803
KEGG pathway syz00860
Organism: Synechocystis sp. PCC 6803 (Prokaryotes > Bacteria > Cyanobacteriota > Synechocystis)
Projected from a reference pathway through KEGG orthologs, so not all of it need apply to this organism.
Class: Metabolism > Metabolism of cofactors and vitamins

Porphyrins are a group of chemical compounds with the backbone ring structure consisting of four linked pyrrole units. Metal complexes of porphyrins, as well as those of corrinoids with the one-carbon shorter ring structure, play important biological roles. They include iron-containing heme, magnesium-containing chlorophyll, nickel-containing coenzyme F430 and cobalt-containing cobamide (such as vitamin B12 coenzyme) as shown in this map.

Heme biosynthesis, plants and bacteria, glutamate => heme (module M00121, complete in this genome)
Step 1: L-Glutamate => L-Glutamyl-tRNA(Glu). tRNA(Glu) + L-Glutamate + ATP <=> L-Glutamyl-tRNA(Glu) + Diphosphate + AMP (R05578, EC 6.1.1.17). Catalysed by glutamyl-tRNA synthetase: gltX (MYO_124910).
Step 2: L-Glutamyl-tRNA(Glu) => (S)-4-Amino-5-oxopentanoate. L-Glutamyl-tRNA(Glu) + NADPH + H+ <=> (S)-4-Amino-5-oxopentanoate + tRNA(Glu) + NADP+ (R04109, EC 1.2.1.70). Catalysed by glutamyl-tRNA reductase: hemA (MYO_111720).
Step 3: (S)-4-Amino-5-oxopentanoate => 5-Aminolevulinate. 5-Aminolevulinate <=> (S)-4-Amino-5-oxopentanoate (R02272, EC 5.4.3.8). Catalysed by glutamate-1-semialdehyde 2,1-aminomutase: hemL (MYO_122440).
Step 4: 5-Aminolevulinate => Porphobilinogen. 2 5-Aminolevulinate <=> Porphobilinogen + 2 H2O (R00036, EC 4.2.1.24). Catalysed by porphobilinogen synthase: hemB (MYO_115050).
Step 5: Porphobilinogen => Hydroxymethylbilane. 4 Porphobilinogen + H2O <=> Hydroxymethylbilane + 4 Ammonia (R00084, EC 2.5.1.61). Catalysed by hydroxymethylbilane synthase: hemC (MYO_111390).
Step 6: Hydroxymethylbilane => Uroporphyrinogen III. Hydroxymethylbilane <=> Uroporphyrinogen III + H2O (R03165, EC 4.2.1.75). Catalysed by uroporphyrinogen III methyltransferase / synthase: hemD (MYO_121200).
Step 7: Uroporphyrinogen III => Coproporphyrinogen III. Uroporphyrinogen III <=> Coproporphyrinogen III + 4 CO2 (R03197, EC 4.1.1.37). Catalysed by uroporphyrinogen decarboxylase: hemE (MYO_128870).
Step 8: Coproporphyrinogen III => Protoporphyrinogen IX. Coproporphyrinogen III + Oxygen <=> Protoporphyrinogen IX + 2 CO2 + 2 H2O (R03220, EC 1.3.3.3). Catalysed by coproporphyrinogen III oxidase: hemF (MYO_12890). Alternatively: Coproporphyrinogen III + 2 S-Adenosyl-L-methionine <=> Protoporphyrinogen IX + 2 CO2 + 2 L-Methionine + 2 5'-Deoxyadenosine (R06895, EC 1.3.98.3). Catalysed by oxygen-independent coproporphyrinogen III oxidase: hemN (MYO_116580).
Step 9: Protoporphyrinogen IX => Protoporphyrin. Protoporphyrinogen IX + 3 Acceptor <=> Protoporphyrin + 3 Reduced acceptor (R12605, EC 1.3.99.-). Catalysed by protoporphyrinogen IX oxidase: MYO_12320.
Step 10: Protoporphyrin => Heme. Protoporphyrin + Fe2+ <=> Heme + 2 H+ (R00310, EC 4.98.1.1). Catalysed by protoporphyrin/coproporphyrin ferrochelatase: hemH (MYO_125860).

Cobalamin biosynthesis, anaerobic, uroporphyrinogen III => sirohydrochlorin => cobyrinate a,c-diamide (module M00924, partly present)
Step 1: Uroporphyrinogen III => Precorrin 2. 2 S-Adenosyl-L-methionine + Uroporphyrinogen III <=> 2 S-Adenosyl-L-homocysteine + Precorrin 2 (R03194, EC 2.1.1.107). Catalysed by uroporphyrin-III C-methyltransferase: cysG (MYO_124560); uroporphyrinogen III methyltransferase / synthase: hemD.
Step 2: Precorrin 2 => Sirohydrochlorin. Reaction R03947. No gene is listed for this step.
Step 3: Sirohydrochlorin => Cobalt-sirohydrochlorin. Sirohydrochlorin + Cobalt ion <=> Cobalt-sirohydrochlorin + 2 H+ (R05807, EC 4.99.1.3). Catalysed by sirohydrochlorin cobaltochelatase: MYO_128570.
Step 4: Cobalt-sirohydrochlorin => Cobalt-factor III. Cobalt-sirohydrochlorin + S-Adenosyl-L-methionine <=> Cobalt-factor III + S-Adenosyl-L-homocysteine (R05808, EC 2.1.1.151). Catalysed by precorrin-2/cobalt-factor-2 C20-methyltransferase: cbiL (MYO_111230).
Step 5: Cobalt-factor III => Cobalt-precorrin 4. S-Adenosyl-L-methionine + Cobalt-factor III + Reduced acceptor <=> S-Adenosyl-L-homocysteine + Cobalt-precorrin 4 + Acceptor (R11580, EC 2.1.1.272). Catalysed by cobalt-precorrin 5A hydrolase / cobalt-factor III methyltransferase / precorrin-3B C17-methyltransferase: cbiH (MYO_13050).
Step 6: Cobalt-precorrin 4 => Cobalt-precorrin 5A. Cobalt-precorrin 4 + S-Adenosyl-L-methionine <=> Cobalt-precorrin 5A + S-Adenosyl-L-homocysteine (R05810, EC 2.1.1.271). Catalysed by precorrin-4/cobalt-precorrin-4 C11-methyltransferase: cbiF (MYO_11230).
Step 7: Cobalt-precorrin 5A => Cobalt-precorrin 5B. Cobalt-precorrin 5A + H2O <=> Cobalt-precorrin 5B + Acetaldehyde (R07772, EC 3.7.1.12). Catalysed by cobalt-precorrin 5A hydrolase / cobalt-factor III methyltransferase / precorrin-3B C17-methyltransferase: cbiH.
Step 8: Cobalt-precorrin 5B => Cobalt-precorrin 6. Cobalt-precorrin 5B + S-Adenosyl-L-methionine <=> Cobalt-precorrin 6 + S-Adenosyl-L-homocysteine (R07773, EC 2.1.1.195). Catalysed by cobalt-precorrin-5B (C1)-methyltransferase: cbiD (MYO_18950).
Step 9: Cobalt-precorrin 6 => Cobalt-dihydro-precorrin 6. Cobalt-precorrin 6 + NADH + H+ <=> Cobalt-dihydro-precorrin 6 + NAD+ (R05812, EC 1.3.1.106). Catalysed by precorrin-6A/cobalt-precorrin-6A reductase: MYO_11410.
Step 10: Cobalt-dihydro-precorrin 6 => Cobalt-precorrin 7. Cobalt-dihydro-precorrin 6 + S-Adenosyl-L-methionine <=> Cobalt-precorrin 7 + S-Adenosyl-L-homocysteine + CO2 (R07774, EC 2.1.1.196). Catalysed by precorrin-6B C5,15-methyltransferase / cobalt-precorrin-6B C5,C15-methyltransferase: cbiE (MYO_127040); cobalt-precorrin-6B (C15)-methyltransferase: cbiT (MYO_110220).
Step 11: Cobalt-precorrin 7 => Cobalt-precorrin 8. Cobalt-precorrin 7 + S-Adenosyl-L-methionine <=> Cobalt-precorrin 8 + S-Adenosyl-L-homocysteine (R07775, EC 2.1.1.289). Catalysed by precorrin-6B C5,15-methyltransferase / cobalt-precorrin-6B C5,C15-methyltransferase: cbiE.
Step 12: Cobalt-precorrin 8 <=> Cobyrinate (R05814, EC 5.4.99.60). Catalysed by precorrin-8X/cobalt-precorrin-8 methylmutase: MYO_116800, cbiC (MYO_118410), merR (MYO_127660).
Step 13: Cobyrinate => Cob(II)yrinate a,c diamide. Cobyrinate + 2 L-Glutamine + 2 ATP + 2 H2O <=> Cob(II)yrinate a,c diamide + 2 L-Glutamate + 2 ADP + 2 Orthophosphate (R05815, EC 6.3.5.11). Catalysed by cobyrinic acid a,c-diamide synthase: cbiA (MYO_14520).

Cobalamin biosynthesis, cobyrinate a,c-diamide => cobalamin (module M00122, partly present)
Step 1: Cob(II)yrinate a,c diamide => Adenosyl cobyrinate a,c diamide. 2 ATP + 2 Cob(II)yrinate a,c diamide + [Reduced NADPH---hemoprotein reductase] <=> 2 Triphosphate + 2 Adenosyl cobyrinate a,c diamide + [Oxidized NADPH---hemoprotein reductase] (R12184, EC 2.5.1.17). Catalysed by cob(I)alamin adenosyltransferase: cobA (MYO_113720).
Step 2: Adenosyl cobyrinate a,c diamide => Adenosyl cobyrinate hexaamide. Adenosyl cobyrinate a,c diamide + 4 L-Glutamine + 4 ATP + 4 H2O <=> Adenosyl cobyrinate hexaamide + 4 L-Glutamate + 4 Orthophosphate + 4 ADP (R05225, EC 6.3.5.10). Catalysed by adenosylcobyric acid synthase: cbiP (MYO_126800).
Step 3: Adenosyl cobyrinate hexaamide => Adenosyl cobinamide. ATP + Adenosyl cobyrinate hexaamide + (R)-1-Aminopropan-2-ol <=> ADP + Orthophosphate + Adenosyl cobinamide (R07302, EC 6.3.1.10). Catalysed by adenosylcobinamide-phosphate synthase: cbiB (MYO_120230).
Step 4: Adenosyl cobinamide => Adenosyl cobinamide phosphate. Adenosyl cobinamide + ATP <=> Adenosyl cobinamide phosphate + ADP (R05221, EC 2.7.1.156). Catalysed by adenosylcobinamide kinase / adenosylcobinamide-phosphate guanylyltransferase: cobU (MYO_122740). Alternatively: Adenosyl cobinamide + GTP <=> Adenosyl cobinamide phosphate + GDP (R06558, EC 2.7.1.156). Catalysed by adenosylcobinamide kinase / adenosylcobinamide-phosphate guanylyltransferase: cobU.
* Alternative to steps 3-4: Adenosyl cobyrinate hexaamide => Adenosyl cobinamide phosphate. Adenosyl cobyrinate hexaamide + D-1-Aminopropan-2-ol O-phosphate + ATP <=> Adenosyl cobinamide phosphate + ADP + Orthophosphate (R06529, EC 6.3.1.10). Catalysed by adenosylcobinamide-phosphate synthase: cbiB.
Step 5: Adenosyl cobinamide phosphate => Adenosine-GDP-cobinamide. Adenosyl cobinamide phosphate + GTP <=> Adenosine-GDP-cobinamide + Diphosphate (R05222, EC 2.7.7.62). Catalysed by adenosylcobinamide kinase / adenosylcobinamide-phosphate guanylyltransferase: cobU.
Step 6: New starting compound: Dimethylbenzimidazole => N1-(5-Phospho-alpha-D-ribosyl)-5,6-dimethylbenzimidazole. Reaction R04148. No gene is listed for this step.
Step 7: N1-(5-Phospho-alpha-D-ribosyl)-5,6-dimethylbenzimidazole => alpha-Ribazole. N1-(5-Phospho-alpha-D-ribosyl)-5,6-dimethylbenzimidazole + H2O <=> alpha-Ribazole + Orthophosphate (R04594, EC 3.1.3.73). Catalysed by alpha-ribazole phosphatase: MYO_19270.
Step 8: Adenosine-GDP-cobinamide + alpha-Ribazole => Cobamide coenzyme. Cobamide coenzyme + GMP <=> Adenosine-GDP-cobinamide + alpha-Ribazole (R05223, EC 2.7.8.26). Catalysed by adenosylcobinamide-GDP ribazoletransferase: MYO_124170.

Cobalamin biosynthesis, aerobic, uroporphyrinogen III => precorrin 2 => cobyrinate a,c-diamide (module M00925, partly present)
Step 1: Uroporphyrinogen III => Precorrin 2. Reaction R03194 (cysG, hemD), as in step 1 of module M00924.
Step 2: Precorrin 2 => Precorrin 3A. S-Adenosyl-L-methionine + Precorrin 2 <=> S-Adenosyl-L-homocysteine + Precorrin 3A + H+ (R03948, EC 2.1.1.130). Catalysed by precorrin-2/cobalt-factor-2 C20-methyltransferase: cbiL.
Step 3: Precorrin 3A => Precorrin 3B. Reaction R05217. No gene is listed for this step.
Step 4: Precorrin 3B => Precorrin 4. S-Adenosyl-L-methionine + Precorrin 3B <=> S-Adenosyl-L-homocysteine + Precorrin 4 (R05180, EC 2.1.1.131). Catalysed by cobalt-precorrin 5A hydrolase / cobalt-factor III methyltransferase / precorrin-3B C17-methyltransferase: cbiH.
Step 5: Precorrin 4 => Precorrin 5. S-Adenosyl-L-methionine + Precorrin 4 <=> S-Adenosyl-L-homocysteine + Precorrin 5 (R05181, EC 2.1.1.133). Catalysed by precorrin-4/cobalt-precorrin-4 C11-methyltransferase: cbiF.
Step 6: Precorrin 5 => Precorrin 6X. Reaction R05219. No gene is listed for this step.
Step 7: Precorrin 6X => Precorrin 6Y. Precorrin 6Y + NADP+ <=> Precorrin 6X + NADPH + H+ (R05150, EC 1.3.1.54). Catalysed by precorrin-6A/cobalt-precorrin-6A reductase: MYO_11410.
Step 8: Precorrin 6Y => Precorrin 8X. 2 S-Adenosyl-L-methionine + Precorrin 6Y <=> 2 S-Adenosyl-L-homocysteine + Precorrin 8X + CO2 (R05149, EC 2.1.1.132). Catalysed by precorrin-6B C5,15-methyltransferase / cobalt-precorrin-6B C5,C15-methyltransferase: cbiE.
Step 9: Precorrin 8X <=> Hydrogenobyrinate (R05177, EC 5.4.99.61). Catalysed by precorrin-8X/cobalt-precorrin-8 methylmutase: MYO_116800, cbiC, merR.
Step 10: Hydrogenobyrinate => Hydrogenobyrinate a,c diamide. Hydrogenobyrinate + 2 L-Glutamine + 2 ATP + 2 H2O <=> Hydrogenobyrinate a,c diamide + 2 Orthophosphate + 2 L-Glutamate + 2 ADP (R05224, EC 6.3.5.9). Catalysed by cobyrinic acid a,c-diamide synthase: cbiA.
Step 11: Hydrogenobyrinate a,c diamide => Cob(II)yrinate a,c diamide. Hydrogenobyrinate a,c diamide + Cobalt ion + ATP + H2O <=> Cob(II)yrinate a,c diamide + Orthophosphate + ADP + H+ (R05227, EC 6.6.1.2). Catalysed by cobaltochelatase CobN: cobN (MYO_18240).

Further reactions
* Coproporphyrin III => Fe-coproporphyrin III. Fe-coproporphyrin III + 2 H+ <=> Coproporphyrin III + Fe2+ (R11329, EC 4.99.1.9). Catalysed by protoporphyrin/coproporphyrin ferrochelatase: hemH.
* Cob(I)yrinate a,c diamide => Adenosyl cobyrinate a,c diamide. Cob(I)yrinate a,c diamide + ATP <=> Adenosyl cobyrinate a,c diamide + Triphosphate (R05220, EC 2.5.1.17). Catalysed by cob(I)alamin adenosyltransferase: cobA.
* Uroporphyrinogen I => Coproporphyrinogen I. Uroporphyrinogen I <=> Coproporphyrinogen I + 4 CO2 (R04972, EC 4.1.1.37). Catalysed by uroporphyrinogen decarboxylase: hemE.
* Protoporphyrin => Magnesium protoporphyrin. ATP + Protoporphyrin + Magnesium cation + H2O <=> ADP + Orthophosphate + Magnesium protoporphyrin + 2 H+ (R03877, EC 6.6.1.1). Catalysed by magnesium chelatase subunit H: chlH (MYO_14700); magnesium chelatase subunit D: chlD (MYO_12110); magnesium chelatase subunit I: chlI (MYO_15980).
* Magnesium protoporphyrin => Magnesium protoporphyrin monomethyl ester. S-Adenosyl-L-methionine + Magnesium protoporphyrin <=> S-Adenosyl-L-homocysteine + Magnesium protoporphyrin monomethyl ester (R04237, EC 2.1.1.11). Catalysed by magnesium-protoporphyrin O-methyltransferase: chlM (MYO_128750).
* Magnesium protoporphyrin monomethyl ester => 13(1)-Hydroxy-magnesium-protoporphyrin IX 13-monomethyl ester. Magnesium protoporphyrin monomethyl ester + NADPH + H+ + Oxygen <=> 13(1)-Hydroxy-magnesium-protoporphyrin IX 13-monomethyl ester + NADP+ + H2O (R06265, EC 1.14.13.81). Catalysed by magnesium-protoporphyrin IX monomethyl ester (oxidative) cyclase: at103 (MYO_116600), MYO_150.
* 13(1)-Hydroxy-magnesium-protoporphyrin IX 13-monomethyl ester => 13(1)-Oxo-magnesium-protoporphyrin IX 13-monomethyl ester. 13(1)-Hydroxy-magnesium-protoporphyrin IX 13-monomethyl ester + NADPH + H+ + Oxygen <=> 13(1)-Oxo-magnesium-protoporphyrin IX 13-monomethyl ester + NADP+ + 2 H2O (R06266, EC 1.14.13.81). Catalysed by magnesium-protoporphyrin IX monomethyl ester (oxidative) cyclase: at103, MYO_150.
* 13(1)-Oxo-magnesium-protoporphyrin IX 13-monomethyl ester => Divinylprotochlorophyllide. 13(1)-Oxo-magnesium-protoporphyrin IX 13-monomethyl ester + NADPH + H+ + Oxygen <=> Divinylprotochlorophyllide + NADP+ + 2 H2O (R06267, EC 1.14.13.81). Catalysed by magnesium-protoporphyrin IX monomethyl ester (oxidative) cyclase: at103, MYO_150.
* Protochlorophyllide => Chlorophyllide. Chlorophyllide + NADP+ <=> Protochlorophyllide + NADPH + H+ (R03845, EC 1.3.1.33). Catalysed by protochlorophyllide reductase: pcr (MYO_126430).
* Chlorophyllide => Chlorophyll a. Chlorophyllide + Phytyl diphosphate <=> Chlorophyll a + Diphosphate (R06284, EC 2.5.1.62). Catalysed by chlorophyll/bacteriochlorophyll a synthase: chlG (MYO_123410).
* Bacteriochlorophyllide b => Geranylgeranyl bacteriochlorophyllide b. Bacteriochlorophyllide b + Geranylgeranyl diphosphate <=> Geranylgeranyl bacteriochlorophyllide b + Diphosphate (R11517, EC 2.5.1.133). Catalysed by chlorophyll/bacteriochlorophyll a synthase: chlG.
* Geranylgeranyl bacteriochlorophyllide b => Bacteriochlorophyll b. Geranylgeranyl bacteriochlorophyllide b + 3 NADPH + 3 H+ <=> Bacteriochlorophyll b + 3 NADP+ (R11518, EC 1.3.1.111). Catalysed by geranylgeranyl diphosphate/geranylgeranyl-bacteriochlorophyllide a reductase: MYO_117820.
* Bacteriochlorophyllide a => Geranylgeranyl bacteriochlorophyllide a. Geranylgeranyl diphosphate + Bacteriochlorophyllide a <=> Geranylgeranyl bacteriochlorophyllide a + Diphosphate (R11514, EC 2.5.1.133). Catalysed by chlorophyll/bacteriochlorophyll a synthase: chlG.
* Geranylgeranyl bacteriochlorophyllide a => Bacteriochlorophyll a. Bacteriochlorophyll a + 3 NADP+ <=> Geranylgeranyl bacteriochlorophyllide a + 3 NADPH + 3 H+ (R11226, EC 1.3.1.111). Catalysed by geranylgeranyl diphosphate/geranylgeranyl-bacteriochlorophyllide a reductase: MYO_117820.
* Chlorophyllide b => Chlorophyll b. Chlorophyllide b + Phytyl diphosphate <=> Chlorophyll b + Diphosphate (R09067, EC 2.5.1.62). Catalysed by chlorophyll/bacteriochlorophyll a synthase: chlG.
* Protochlorophyllide => Chlorophyllide. Chlorophyllide + Oxidized ferredoxin + 2 ADP + 2 Orthophosphate <=> Protochlorophyllide + Reduced ferredoxin + 2 ATP + 2 H2O (R06282, EC 1.3.7.7). Catalysed by light-independent protochlorophyllide reductase subunit L: chlL (MYO_130750); light-independent protochlorophyllide reductase subunit N: chlN (MYO_130760); light-independent protochlorophyllide reductase subunit B: chlB (MYO_121700).
* Divinylprotochlorophyllide => Divinyl chlorophyllide a. Divinyl chlorophyllide a + NADP+ <=> Divinylprotochlorophyllide + NADPH + H+ (R06286, EC 1.3.1.33). Catalysed by protochlorophyllide reductase: pcr.
* Divinylprotochlorophyllide => Protochlorophyllide. Protochlorophyllide + 2 Oxidized ferredoxin <=> Divinylprotochlorophyllide + 2 Reduced ferredoxin + 2 H+ (R11519, EC 1.3.7.13). Catalysed by 3,8-divinyl protochlorophyllide a 8-vinyl-reductase (ferredoxin): MYO_120210.
* 13(1)-Oxo-magnesium-protoporphyrin IX 13-monomethyl ester => Divinylprotochlorophyllide. 13(1)-Oxo-magnesium-protoporphyrin IX 13-monomethyl ester + S-Adenosyl-L-methionine <=> Divinylprotochlorophyllide + 5'-Deoxyadenosine + L-Methionine (R06270, EC 1.21.98.3). Catalysed by anaerobic magnesium-protoporphyrin IX monomethyl ester cyclase: bchE (MYO_125190).
* 13(1)-Hydroxy-magnesium-protoporphyrin IX 13-monomethyl ester => 13(1)-Oxo-magnesium-protoporphyrin IX 13-monomethyl ester. 13(1)-Hydroxy-magnesium-protoporphyrin IX 13-monomethyl ester + S-Adenosyl-L-methionine <=> 13(1)-Oxo-magnesium-protoporphyrin IX 13-monomethyl ester + 5'-Deoxyadenosine + L-Methionine (R06269, EC 1.21.98.3). Catalysed by anaerobic magnesium-protoporphyrin IX monomethyl ester cyclase: bchE.
* Magnesium protoporphyrin monomethyl ester => 13(1)-Hydroxy-magnesium-protoporphyrin IX 13-monomethyl ester. Magnesium protoporphyrin monomethyl ester + S-Adenosyl-L-methionine + H2O <=> 13(1)-Hydroxy-magnesium-protoporphyrin IX 13-monomethyl ester + 5'-Deoxyadenosine + L-Methionine (R06268, EC 1.21.98.3). Catalysed by anaerobic magnesium-protoporphyrin IX monomethyl ester cyclase: bchE.
* Fe2+ => Fe3+. Oxygen + 4 Fe2+ + 4 H+ <=> 4 Fe3+ + 2 H2O (R00078, EC 1.16.3.1). Catalysed by bacterioferritin: bfr (MYO_129610), bfr (MYO_17460).
* Biliverdin => Bilirubin. Bilirubin + NAD+ <=> Biliverdin + NADH + H+ (R02391, EC 1.3.1.24). Catalysed by biliverdin reductase: bvdR (MYO_12210).
* Biliverdin => Bilirubin. Bilirubin + NADP+ <=> Biliverdin + NADPH + H+ (R02393, EC 1.3.1.24). Catalysed by biliverdin reductase: bvdR.
* Biliverdin => (3Z)-Phycocyanobilin. Biliverdin + 4 Reduced ferredoxin <=> (3Z)-Phycocyanobilin + 4 Oxidized ferredoxin (R05817, EC 1.3.7.5). Catalysed by phycocyanobilin:ferredoxin oxidoreductase: MYO_127170.
* Heme => Heme O. Heme + H2O + trans,trans-Farnesyl diphosphate <=> Heme O + Diphosphate (R07411, EC 2.5.1.141). Catalysed by heme o synthase: ctaB (MYO_116210).
* Heme O => Heme A. Heme O + H2O + 2 Acceptor <=> Heme A + 2 Reduced acceptor (R07412, EC 1.17.99.9). Catalysed by heme a synthase: MYO_116220.
* Heme => Biliverdin + Fe2+. Heme + 6 Reduced ferredoxin + 3 Oxygen + 6 H+ <=> Biliverdin + Fe2+ + CO + 6 Oxidized ferredoxin + 3 H2O (R11579, EC 1.14.15.20). Catalysed by heme oxygenase (biliverdin-producing, ferredoxin): ho2 (MYO_116590), ho1 (MYO_12900).
* Cob(I)alamin => Cobamide coenzyme. ATP + Cob(I)alamin <=> Triphosphate + Cobamide coenzyme (R01492, EC 2.5.1.17). Catalysed by cob(I)alamin adenosyltransferase: cobA.
* Cobinamide => Adenosyl cobinamide. ATP + Cobinamide <=> Triphosphate + Adenosyl cobinamide (R07268, EC 2.5.1.17). Catalysed by cob(I)alamin adenosyltransferase: cobA.

Other genes on the map
* [EC:6.6.1.1]

Compounds on the reference map, across all species
L-Glutamate; Heme; Glycine; L-Threonine; Cobamide coenzyme; 5-Aminolevulinate; Bilirubin; Biliverdin; Cytochrome c; Cob(II)alamin; Siroheme; Cob(I)alamin; Porphobilinogen; Aquacob(III)alamin; Hydroxymethylbilane; Uroporphyrinogen III; Protoporphyrinogen IX; Hemoglobin; Chlorophyllide; Protoporphyrin; Precorrin 2; Uroporphyrin III; 4,5-Dioxopentanoate; Cyanocobalamin; Protochlorophyllide; L-Glutamyl-tRNA(Glu); Transferrin[Fe(II)]2; Dimethylbenzimidazole; Transferrin[Fe(III)]2; (R)-1-Aminopropan-2-ol; Coproporphyrinogen III; Aminoimidazole ribotide; Magnesium protoporphyrin; (S)-4-Amino-5-oxopentanoate; D-1-Aminopropan-2-ol O-phosphate; Magnesium protoporphyrin monomethyl ester; N1-(5-Phospho-alpha-D-ribosyl)-5,6-dimethylbenzimidazole; Chlorophyll a; Chlorophyll b; Uroporphyrinogen I; Uroporphyrin I; Coproporphyrinogen I; Coproporphyrin I; Coproporphyrin III; Precorrin 3A; Cobyrinate; Cobinamide; alpha-Ribazole; Coenzyme F430; Sirohydrochlorin; Apoferritin; Apotransferrin; Oxyhemoglobin; Myoglobin; Cytochrome a; Catalase; Peroxidase; (3Z)-Phycocyanobilin; Bilirubin beta-diglucuronide; L-Urobilinogen; I-Urobilinogen; D-Urobilinogen; L-Urobilin; Urobilin; D-Urobilin; Pheophytin a; Bacteriopheophytin; (3Z)-Phycoerythrobilin; (3Z)-Phytochromobilin; Precorrin 6Y; Precorrin 6X; Hydrogenobyrinate; Precorrin 3B; Precorrin 4; Precorrin 8X; Precorrin 5; Hydrogenobyrinate a,c diamide; Cob(II)yrinate a,c diamide; Cob(I)yrinate a,c diamide; Adenosyl cobyrinate a,c diamide; Adenosyl cobyrinate hexaamide; Adenosyl cobinamide; Adenosyl cobinamide phosphate; Adenosine-GDP-cobinamide; Bacteriochlorophyll a; Bacteriochlorophyll b; Cobalt-sirohydrochlorin; Cobalt-precorrin 4; Cobalt-precorrin 6; Cobalt-dihydro-precorrin 6; Cobalt-precorrin 8; 15,16-Dihydrobiliverdin; 13(1)-Hydroxy-magnesium-protoporphyrin IX 13-monomethyl ester; 13(1)-Oxo-magnesium-protoporphyrin IX 13-monomethyl ester; Divinylprotochlorophyllide; Divinyl chlorophyllide a; Divinylchlorophyll a; Zn-Bacteriochlorophyll a; L-Threonine O-3-phosphate; Fe2+; Fe3+; Heme A; Heme O; Cobalt-precorrin 5A; Cobalt-precorrin 5B; Cobalt-precorrin 7; 7(1)-Hydroxychlorophyllide a; Chlorophyllide b; Cobalt-factor III; Pheophorbide a; Red chlorophyll catabolite; Pyropheophorbide a; Primary fluorescent chlorophyll catabolite; 7(1)-Hydroxychlorophyll a; 3-Vinylbacteriochlorophyllide a; 3-Hydroxyethylbacteriochlorophyllide a; 3-Hydroxyethylchlorophyllide a; Bacteriochlorophyllide a; Bacteriochlorophyllide b; 8-Ethyl-12-methyl-3-vinylbacteriochlorophyllide d; Bacteriochlorophyllide d; Bacteriochlorophyllide c; Bacteriochlorophyll d; Bacteriochlorophyll c; Ferritin; 5-Oxo-delta-bilirubin; Geranylgeranyl bacteriochlorophyllide a; Fe-coproporphyrin III; 8,12-Diethyl-3-vinylbacteriochlorophyllide d; 12-Ethyl-8-propyl-3-vinylbacteriochlorophyllide d; 12-Ethyl-8-isobutyl-3-vinylbacteriochlorophyllide d; 8-Ethyl-12-methylbacteriochlorophyllide d; 8,12-Diethylbacteriochlorophyllide d; 12-Ethyl-8-propylbacteriochlorophyllide d; 12-Ethyl-8-isobutylbacteriochlorophyllide d; Geranylgeranyl bacteriochlorophyllide b; Nickel-sirohydrochlorin; Nickel-sirohydrochlorin a,c-diamide; 15,17(3)-Seco-F430-17(3)-acid; Bacteriochlorophyllide e; Biliverdin-IX-delta; Biliverdin-IX-beta; 5-Hydroxybenzimidazole; 12,18-Didecarboxysiroheme; Dihydro-heme d1; Heme d1; 5-Methoxybenzimidazole; 5-Methoxy-6-methylbenzimidazole

Modules complete in this genome
* Heme biosynthesis, plants and bacteria, glutamate => heme (M00121)

Related pathways
* Purine metabolism; Alanine, aspartate and glutamate metabolism; Glycine, serine and threonine metabolism; Riboflavin metabolism
